Carbohydrate-active enzymes of one genome, by CAZy family (locus or protein name [GenBank protein]).
Glycoside Hydrolases (GH) in 23 proteins; GlycosylTransferases (GT) in 35 proteins; Polysaccharide Lyases (PL) in 2 proteins; Carbohydrate Esterases (CE) in 3 proteins; Carbohydrate-Binding Modules (CBM) in 8 proteins

GH1
  Gbs0811 [CAD46455.1]
  Gbs1170 [CAD46829.1]
  Gbs1329 [CAD46988.1]
GH2
  Gbs0671 [CAD46315.1]
GH3
  Gbs0678 [CAD46322.1]
GH13
  Gbs0190 [CAD45835.1]
  Gbs0681 [CAD46325.1]
  Gbs1911 [CAD47570.1]
GH23
  Gbs1104 [CAD46763.1]
GH25
  Gbs0776 [CAD46420.1]
GH32
  Gbs1735 [CAD47394.1]
GH33
  Gbs1919 [CAD47578.1]
GH73
  Gbs0093 [CAD45738.1]
  Gbs1899 [CAD47558.1]
GH77
  Gbs1508 [CAD47167.1]
GH88
  unsaturated glucuronyl hydrolase (Ugl; SagUGL; Gbs1889) [CAD47548.1]
GHnc
  Unknown (Gbs2106) [CAD47765.1]
  unknown (Gbs0404) [CAD46048.1]
  unknown (Gbs0734) [CAD46378.1]
  Unknown (Gbs0975) [CAD46634.1]
GT1
  Gbs0654 (CylJ) [CAD46298.1]
  Gbs1242 (CpsF) + Gbs1241 (CpsG) [CAD46901.1]
GT2
  Gbs0452 [CAD46096.1]
  Gbs1238 (CpsIaJ) [CAD46898.1]
  Gbs1239 (CpsJ) [CAD46899.1]
  Gbs1481 [CAD47140.1]
  Gbs1484 [CAD47143.1]
  Gbs1485 [CAD47144.1]
  Gbs1491 [CAD47150.1]
  Gbs1492 [CAD47151.1]
  Gbs1524 [CAD47183.1]
  Gbs1545 [CAD47204.1]
  Gbs1605 (fragment) [CAD47264.1]
GT4
  Gbs0682 [CAD46326.1]
  Gbs0683 [CAD46327.1]
  Gbs1480 [CAD47139.1]
  Gbs1493 [CAD47152.1]
  Gbs1517 [CAD47176.1]
GT5
  Gbs0874 [CAD46518.1]
GT8
  Gbs0831 [CAD46475.1]
  Gbs1525 [CAD47184.1]
  Gbs1526 [CAD47185.1]
  Gbs1527 [CAD47186.1]
  Gbs2015 [CAD47674.1]
  Gbs2016 [CAD47675.1]
  Gbs1516 [CAD47175.1]
GT28
  Gbs0523 [CAD46167.1]
GT35
  Gbs1507 [CAD47166.1]
GT51
  Gbs0155 [CAD45800.1]
  Gbs0288 [CAD45933.1]
  Gbs2020 [CAD47679.1]
GT101
  Gbs1523 [CAD47182.1]
GT113
  Unknown (Gbs1528) [CAD47187.1]
GT119
  Unknown (Gbs0781) [CAD46425.1]
  Unknown (Gbs0601) [CAD46245.1]
PL12
  Gbs1885 [CAD47544.1]
CE4
  Gbs0842 [CAD46486.1]
CE7
  Gbs0040 [CAD45685.1]
CE9
  Gbs0256 [CAD45901.1]
CBM41+CBM41+CBM48+GH13
  Gbs1288 [CAD46947.1]
CBM41+CBM48+GH13
  Gbs0870 [CAD46514.1]
CBM48+GH13
  Gbs0871 [CAD46515.1]
CBM50
  unknown (Gbs0031) [CAD45676.1]
  unknown (Gbs2107) [CAD47766.1]
CBM70+PL8
  hyaluronate lyase (HylB; SaHyl; SagHL; Gbs1270) [CAD46929.1]

The entry described above is Streptococcus agalactiae NEM316.